Organism: Methylocystis parvus. Proteins placed by automatic annotation (unreviewed entries).

Sub-pathway: chorismate from D-erythrose 4-phosphate and phosphoenolpyruvate
Step 2 of 7: 3-dehydroquinate synthase (EC 4.2.3.4); shikimate kinase (EC 2.7.1.71). Genes: aroK (F7D14_06825, A0A6B8M4E0)
  7-phospho-2-dehydro-3-deoxy-D-arabino-heptonate = 3-dehydroquinate + phosphate [RHEA:21968]
  shikimate + ATP = 3-phosphoshikimate + ADP + H(+) [RHEA:13121]
Step 3 of 7: 3-dehydroquinate dehydratase (EC 4.2.1.10). Genes: aroQ (F7D14_14375, A0A6B8MB75)
  3-dehydroquinate = 3-dehydroshikimate + H2O [RHEA:21096]
Step 4 of 7: shikimate dehydrogenase (NADP(+)) (EC 1.1.1.25). Genes: aroE (F7D14_03470, A0A6B8LW45)
  shikimate + NADP(+) = 3-dehydroshikimate + NADPH + H(+) [RHEA:17737]
Step 6 of 7: 3-phosphoshikimate 1-carboxyvinyltransferase (EC 2.5.1.19). Genes: aroA (F7D14_00615, A0A6B8M1H5)
  3-phosphoshikimate + phosphoenolpyruvate = 5-O-(1-carboxyvinyl)-3-phosphoshikimate + phosphate [RHEA:21256]
Step 7 of 7: chorismate synthase (EC 4.2.3.5). Genes: aroC (F7D14_13210, A0A6B8M8Y7)
  5-O-(1-carboxyvinyl)-3-phosphoshikimate = chorismate + phosphate [RHEA:21020]

Pathway: chorismate biosynthesis (metabolic intermediate biosynthesis) in Methylocystis parvus.
